# Base excision repair - Streptomyces secundicynarae
KEGG pathway ssec03410
Organism: Streptomyces secundicynarae (Prokaryotes > Bacteria > Actinomycetota > Streptomyces)
Projected from a reference pathway through KEGG orthologs, so not all of it need apply to this organism.
Only part of this genome's gene assignments is listed here.
Class: Genetic Information Processing > Replication and repair

Genes
ligA (ABZO29_04645): DNA ligase (NAD+) [K01972; EC 6.5.1.2]
ligA (ABZO29_14865): DNA ligase (NAD+) [K01972; EC 6.5.1.2]
polA (ABZO29_33445): DNA polymerase I [K02335; EC 2.7.7.7]
nth (ABZO29_20735): endonuclease III [K10773; EC 3.2.2.-, 4.2.99.18]
